Plant polysaccharide degradation in Roseburia intestinalis ERR2221171
Subsystem of AGORA2 Roseburia intestinalis ERR2221171, a genome-scale metabolic model of Roseburia intestinalis ERR2221171, version 2.01. It holds 15 reactions and 10 genes.

1. arabinotriose arabinosidase (ARABASE3e), EC 3.2.1.55
   Arabinotriose + 2 H2O => 3 L-arabinose  (extracellular space)
   Genes: (ERR2221171.contigs.RAST.CDS.230 or ERR2221171.contigs.RAST.CDS.4017 or ERR2221171.contigs.RAST.CDS.2767) or ERR2221171.contigs.RAST.CDS.4046

2. Arabinoxylan degradation, gut microbiota specific (ARABINOXYL_DEGe)
   Arabinoxylan + 53 H2O => 18 L-arabinose + 3 D-Galactose + 3 D-glucose + 30 aldehydo-D-xylose  (extracellular space)

3. Galactomannan degradation, assumed extracellular (GALMANNAN_DEGe)
   Carob galactomannan + 999 H2O => 220 D-Galactose + 780 D-Mannose  (extracellular space)

4. Glucomannan degradation, assumed extracellular (GLCMANNAN_DEGe)
   Konjac glucomannan + 428 H2O => 286 D-Galactose + 143 D-glucose  (extracellular space)

5. Inulin degradation by beta-2->1-fructanase (INULINASE)
   29 H2O + Chicory inulin => 29 D-Fructose + D-glucose  (cytosol)

6. Beta-2-1 fructan degradation, extracellular (KESTOASEe), EC 3.2.1.65
   2 H2O + Kestose (2 fru, 1 glc inulin-type fructo-oligosaccharide) => 2 D-Fructose + D-glucose  (extracellular space)

7. Beta-2-1 fructan degradation, extracellular (KESTOPTASEe), EC 3.2.1.65
   4 H2O + Kestopentaose (4 fru, 1 glc inulin-type fructo-oligosaccharide) => 4 D-Fructose + D-glucose  (extracellular space)

8. Beta-2-1 fructan degradation, extracellular (KESTOTTRASEe), EC 3.2.1.65
   3 H2O + Kestotetraose (3 fru, 1 glc inulin-type fructo-oligosaccharide) => 3 D-Fructose + D-glucose  (extracellular space)

9. a-galactosidase (stachyose) (STYSGH), EC 3.2.1.22
   H2O + Stachyose <=> D-Galactose + Raffinose  (cytosol)
   Genes: ERR2221171.contigs.RAST.CDS.1177 or ERR2221171.contigs.RAST.CDS.1409 or ERR2221171.contigs.RAST.CDS.1539

10. Raffinose galactohydrolase (RAFGH), EC 3.2.1.22
   H2O + Raffinose => D-Galactose + Sucrose  (cytosol)
   Genes: ERR2221171.contigs.RAST.CDS.1539 or ERR2221171.contigs.RAST.CDS.1409 or ERR2221171.contigs.RAST.CDS.1177

11. sucrose hydrolyzing enzyme (SUCR), EC 3.2.1.26
   H2O + Sucrose => D-Fructose + D-glucose  (cytosol)
   Genes: ERR2221171.contigs.RAST.CDS.2011 or ERR2221171.contigs.RAST.CDS.1540

12. raffinose hydrolyzing enzyme (RAFH), EC 3.2.1.26
   H2O + Raffinose => D-Fructose + Melibiose  (cytosol)
   Genes: ERR2221171.contigs.RAST.CDS.1542

13. a-galactosidase (melibiose) (GALS3), EC 3.2.1.22
   H2O + Melibiose => D-Galactose + D-glucose  (cytosol)
   Genes: ERR2221171.contigs.RAST.CDS.1409 or ERR2221171.contigs.RAST.CDS.1539 or ERR2221171.contigs.RAST.CDS.1177

14. Xylan degradation, assumed extracellular (XYLAN_DEGe), EC 3.2.1.8
   527 H2O + Oat spelt xylan => 528 aldehydo-D-xylose  (extracellular space)

15. Xylotetraose degradation (XYLOTTR_DEG)
   4 H2O + Xylooligosaccharide, xylotetraose => 4 aldehydo-D-xylose  (cytosol)

Genes: ERR2221171.contigs.RAST.CDS.230, ERR2221171.contigs.RAST.CDS.4017, ERR2221171.contigs.RAST.CDS.2767, ERR2221171.contigs.RAST.CDS.4046, ERR2221171.contigs.RAST.CDS.1409, ERR2221171.contigs.RAST.CDS.1539, ERR2221171.contigs.RAST.CDS.1177, ERR2221171.contigs.RAST.CDS.1542, ERR2221171.contigs.RAST.CDS.2011, ERR2221171.contigs.RAST.CDS.1540